Organism: Neolewinella litorea. Proteins placed by automatic annotation (unreviewed entries).

Sub-pathway: sulfite from sulfate
Step 2 of 3: adenylyl-sulfate kinase (EC 2.7.1.25). Genes: cysC (E4021_06715, A0A4S4NKW1)
  adenosine 5'-phosphosulfate + ATP = 3'-phosphoadenylyl sulfate + ADP + H(+) [RHEA:24152]

Pathway: hydrogen sulfide biosynthesis (sulfur metabolism) in Neolewinella litorea.
